A KEGG organism pathway
Organism: Gaopeijia maritima (Prokaryotes > Bacteria > Gemmatimonadota > Gaopeijia)
Derived from the reference map by orthology, which does not show that the pathway is active here.
Only part of this genome's gene assignments is listed here.

Reaction sequence 1 (genes listed for only part of it):
(1) GTP => Formamidopyrimidine nucleoside triphosphate. GTP + H2O <=> Formamidopyrimidine nucleoside triphosphate (R00428, EC 3.5.4.16). Catalysed by GTP cyclohydrolase IA: folE (V3331_17695).
(2) Formamidopyrimidine nucleoside triphosphate => 2,5-Diaminopyrimidine nucleoside triphosphate. Formamidopyrimidine nucleoside triphosphate + H2O <=> 2,5-Diaminopyrimidine nucleoside triphosphate + Formate (R05046, EC 3.5.4.16). Catalysed by GTP cyclohydrolase IA: folE.
(3) 2,5-Diaminopyrimidine nucleoside triphosphate <=> 2,5-Diamino-6-(5'-triphosphoryl-3',4'-trihydroxy-2'-oxopentyl)-amino-4-oxopyrimidine (R05048, EC 3.5.4.16). Catalysed by GTP cyclohydrolase IA: folE.
(4) 2,5-Diamino-6-(5'-triphosphoryl-3',4'-trihydroxy-2'-oxopentyl)-amino-4-oxopyrimidine => 7,8-Dihydroneopterin 3'-triphosphate. 7,8-Dihydroneopterin 3'-triphosphate + H2O <=> 2,5-Diamino-6-(5'-triphosphoryl-3',4'-trihydroxy-2'-oxopentyl)-amino-4-oxopyrimidine (R04639, EC 3.5.4.16). Catalysed by GTP cyclohydrolase IA: folE.
(5) 7,8-Dihydroneopterin 3'-triphosphate => 6-Carboxy-5,6,7,8-tetrahydropterin. 7,8-Dihydroneopterin 3'-triphosphate + H2O <=> 6-Carboxy-5,6,7,8-tetrahydropterin + Acetaldehyde + Triphosphate (R09959, EC 4.1.2.50). Catalysed by 6-pyruvoyltetrahydropterin/6-carboxytetrahydropterin synthase: V3331_09210.
(6) 6-Carboxy-5,6,7,8-tetrahydropterin => 7-Carboxy-7-carbaguanine. 6-Carboxy-5,6,7,8-tetrahydropterin <=> 7-Carboxy-7-carbaguanine + Ammonia (R10002, EC 4.3.99.3). Catalysed by 7-carboxy-7-deazaguanine synthase: queE (V3331_14950).
(7) 7-Carboxy-7-carbaguanine => 7-Cyano-7-carbaguanine. Reaction R09978.
(8) 7-Cyano-7-carbaguanine => 7-Aminomethyl-7-carbaguanine. Reaction R07605.

Reaction sequence 2 (genes listed for only part of it):
(1) GTP => (8S)-3',8-Cyclo-7,8-dihydroguanosine 5'-triphosphate. GTP + S-Adenosyl-L-methionine + Reduced acceptor <=> (8S)-3',8-Cyclo-7,8-dihydroguanosine 5'-triphosphate + 5'-Deoxyadenosine + L-Methionine + Acceptor (R09394, EC 4.1.99.22). Catalysed by GTP 3',8-cyclase: moaA (V3331_06985).
(2) (8S)-3',8-Cyclo-7,8-dihydroguanosine 5'-triphosphate => Precursor Z. (8S)-3',8-Cyclo-7,8-dihydroguanosine 5'-triphosphate + H2O <=> Precursor Z + Diphosphate (R11372, EC 4.6.1.17). Catalysed by cyclic pyranopterin monophosphate synthase: moaC (V3331_02440).
(3) Precursor Z => Molybdopterin. Precursor Z + 2 Thiocarboxy-[sulfur-carrier protein] <=> Molybdopterin + 2 Sulfur-carrier protein (R09395, EC 2.8.1.12). Catalysed by molybdopterin synthase catalytic subunit: V3331_06990.
(4) Molybdopterin => Adenylated molybdopterin. Reaction R09726.
(5) Adenylated molybdopterin => Molybdoenzyme molybdenum cofactor. Reaction R09735.

Further reactions:
* 7,8-Dihydroneopterin 3'-triphosphate => 6-Pyruvoyltetrahydropterin. 7,8-Dihydroneopterin 3'-triphosphate <=> 6-Pyruvoyltetrahydropterin + Triphosphate (R04286, EC 4.2.3.12). Catalysed by 6-pyruvoyltetrahydropterin/6-carboxytetrahydropterin synthase: V3331_09210.

The pathway described above: Folate biosynthesis - Gaopeijia maritima
KEGG pathway gmt00790
Class: Metabolism > Metabolism of cofactors and vitamins
